MapMan bin: Protein modification > targeting peptide maturation > endomembrane system > gamma secretase complex > catalytic component PS
Species: Schrenkiella parvula
Database: MapMan bin assignment (PLAZA 5.0)
Identifier: 18.11.1.5.1
Parent bin: Protein modification > targeting peptide maturation > endomembrane system > gamma secretase complex

Genes assigned to this bin (2):
- Sp4g12480
- Sp1g07350
